One subsystem of 2697499.4 (emmamglass/ProbioticsAndWomensHealth), a genome-scale metabolic model of Dietzia massiliensis: 20 reactions and 12 genes.
The model file names no subsystems; reactions are grouped by the subsystem or pathway that their identifiers have in BiGG, VMH, KEGG or MetaCyc, so a group may be only a fragment of its pathway.
Identifiers like bxe:Bxe_B2518 are KEGG genes, often of other species, which seem to stand in for this genome's matching genes.

- Chloral hydrate + NADH + H+ ⇌ Trichloroethanol + H2O + NAD in the cytosol. Trichloroethanol:NAD+ oxidoreductase (EC 1.1.1.1), encoded by mthn:4412656_03991 or bxe:Bxe_B2518 or msal:DSM43276_04508 or msm:MSMEG_6616 or rav:AAT18_15885 or esi:Exig_1536 or ncl:C5F47_08205 or bpe:BP0777 or rpb:RPB_1148 or toy:FO059_07865 or mtua:CSH63_14830.
- 2,3-Epoxyaflatoxin B1 + GSH ⇌ Aflatoxin B1exo-8,9-epoxide-GSH in the cytosol. glutathione-S-transferase (EC 2.5.1.18), encoded by geh:HYN69_15755.
- 2,2-Dichlorooxirane + GSH ⇌ 2-(S-Glutathionyl)acetyl chloride + H+ + Cl- in the cytosol. 1,1-Dichloroethylene-Epoxide:Glutathione S-(Chloroepoxyethyl)Transferase [2-(S-Glutathionyl)Acetyl-Chloride-Forming] (EC 2.5.1.18), encoded by geh:HYN69_15755.
- TCE + GSH ⇌ DCVG + H+ + Cl- in the cytosol. Trichloroethene:Glutathione S-(1,2-Dichlorovinyl)Transferase (EC 2.5.1.18), encoded by geh:HYN69_15755.
- GSH + 2-(S-Glutathionyl)acetyl chloride ⇌ 2-(S-Glutathionyl)acetyl glutathione + H+ + Cl- in the cytosol. 2-(S-Glutathionyl)Acetyl-Chloride:Glutathione 2-(S-Glutathionyl)Acetyltransferase (EC 2.5.1.18), encoded by geh:HYN69_15755.
- Chloroacetyl chloride + GSH ⇌ S-(2-Chloroacetyl)glutathione + H+ + Cl- in the cytosol. Chloroacetyl-Chloride:Glutathione S-Chloroacetyltransferase (EC 2.5.1.18), encoded by geh:HYN69_15755.
- 1-Nitronaphthalene-5,6-oxide + GSH ⇌ 1-Nitro-5-hydroxy-6-glutathionyl-5,6-dihydronaphthalene in the cytosol. 1-Nitro-5-Hydroxy-6-Glutathionyl-5,6-Dihydronaphthalene Glutathione-Lyase (Epoxide-Forming) (EC 2.5.1.18), encoded by geh:HYN69_15755.
- 1-Nitronaphthalene-7,8-oxide + GSH ⇌ 1-Nitro-7-hydroxy-8-glutathionyl-7,8-dihydronaphthalene in the cytosol. 1-Nitro-7-Hydroxy-8-Glutathionyl-7,8-Dihydronaphthalene Glutathione-Lyase (Epoxide-Forming) (EC 2.5.1.18), encoded by geh:HYN69_15755.
- Bromobenzene-2,3-oxide + GSH ⇌ 2,3-Dihydro-2-S-glutathionyl-3-hydroxy bromobenzene in the cytosol. 2,3-Dihydro-2-S-Glutathionyl-3-Hydroxy Bromobenzene Glutathione-Lyase (Epoxide-Forming) (EC 2.5.1.18), encoded by geh:HYN69_15755.
- Benzo[a]pyrene-cis-7,8-dihydrodiol + GSH ⇌ 7,8-Dihydro-7-hydroxy-8-S-glutathionyl-benzo[a]pyrene + H2O in the cytosol. 7,8-dihydro-7-hydroxy-8-S-glutathionyl-benzo[a]pyrene hydrolase (EC 2.5.1.18), encoded by geh:HYN69_15755.
- (1S,2R)-Naphthalene epoxide + GSH ⇌ (1S)-Hydroxy-(2S)-glutathionyl-1,2-dihydronaphthalene in the cytosol. (1S)-Hydroxy-(2S)-Glutathionyl-1,2-Dihydronaphthalene Glutathione-Lyase (Epoxide-Forming) (EC 2.5.1.18), encoded by geh:HYN69_15755.
- 2,2-Dichloroacetaldehyde + GSH ⇌ S-(2,2-Dichloro-1-hydroxy)ethyl glutathione in the cytosol. S-(2,2-Dichloro-1-Hydroxy)Ethyl-Glutathione 2,2-Dichloroacetaldehyde-Lyase (Glutathione-Forming) (EC 2.5.1.18), encoded by geh:HYN69_15755.
- Benzo[a]pyrene-4,5-oxide + GSH ⇌ 4,5-Dihydro-4-hydroxy-5-S-glutathionyl-benzo[a]pyrene in the cytosol. 4,5-Dihydro-4-Hydroxy-5-S-Glutathionyl-Benzo[A]Pyrene Glutathione-Lyase (Epoxide-Forming) (EC 2.5.1.18), encoded by geh:HYN69_15755.
- 2-Bromoacetaldehyde + GSH ⇌ HBr + S-(Formylmethyl)glutathione + H+ in the cytosol. 2-Bromoacetaldehyde:Glutathione S-(Formylmethyl)Transferase (EC 2.5.1.18), encoded by geh:HYN69_15755.
- 1,2-Dibromoethane + GSH ⇌ Glutathione episulfonium ion + H+ + 2 HBr in the cytosol. 1,2-Dibromoethane:Glutathione Ethylenetransferase (EC 2.5.1.18), encoded by geh:HYN69_15755.
- GSH + (1S,2R)-Naphthalene epoxide ⇌ (1R)-Glutathionyl-(2R)-hydroxy-1,2-dihydronaphthalene in the cytosol. (1R)-Glutathionyl-(2R)-Hydroxy-1,2-Dihydronaphthalene Glutathione-Lyase (Epoxide-Forming) (EC 2.5.1.18), encoded by geh:HYN69_15755.
- Bromobenzene-3,4-oxide + GSH ⇌ 3,4-Dihydro-3-hydroxy-4-S-glutathionyl bromobenzene in the cytosol. 3,4-Dihydro-3-Hydroxy-4-S-Glutathionyl Bromobenzene Glutathione-Lyase (Epoxide-Forming) (EC 2.5.1.18), encoded by geh:HYN69_15755.
- GSH + 1-Nitronaphthalene-5,6-oxide ⇌ 1-Nitro-5-glutathionyl-6-hydroxy-5,6-dihydronaphthalene in the cytosol. 1-Nitro-5-Glutathionyl-6-Hydroxy-5,6-Dihydronaphthalene Glutathione-Lyase (Epoxide-Forming) (EC 2.5.1.18), encoded by geh:HYN69_15755.
- (1R,2S)-Naphthalene epoxide + GSH ⇌ (1R)-Hydroxy-(2R)-glutathionyl-1,2-dihydronaphthalene in the cytosol. (1R)-Hydroxy-(2R)-Glutathionyl-1,2-Dihydronaphthalene Glutathione-Lyase (Epoxide-Forming) (EC 2.5.1.18), encoded by geh:HYN69_15755.
- GSH + 1-Nitronaphthalene-7,8-oxide ⇌ 1-Nitro-7-glutathionyl-8-hydroxy-7,8-dihydronaphthalene in the cytosol. 1-Nitro-7-Glutathionyl-8-Hydroxy-7,8-Dihydronaphthalene Glutathione-Lyase (Epoxide-Forming) (EC 2.5.1.18), encoded by geh:HYN69_15755.

Subsystem: Metabolism of xenobiotics by cytochrome P450